Pathway: Folate transport and metabolism - Corynebacterium wankanglinii
KEGG pathway cwk04981
Organism: Corynebacterium wankanglinii (Prokaryotes > Bacteria > Actinomycetota > Corynebacterium)
Projected from a reference pathway through KEGG orthologs, so not all of it need apply to this organism.
Class: Organismal Systems > Digestive system

[Genes]
- IA203_04015: 5-formyltetrahydrofolate cyclo-ligase [K01934; EC 6.3.3.2]
- IA203_03835: dihydrofolate reductase [K00287; EC 1.5.1.3]
- IA203_03840: thymidylate synthase [K00560; EC 2.1.1.45]
